A KEGG organism pathway
Organism: Sphingobium chlorophenolicum (Prokaryotes > Bacteria > Alphaproteobacteria > Sphingobium)
The steps and any description are KEGG's general ones. This genome's genes are matched to them by orthology.

Genes:
Sphch_2206: DNA mismatch repair protein mutS [K03555]
Sphch_0844: DNA mismatch repair protein mutL [K03572]
Sphch_0654: UvrD/REP helicase [K03657; EC 5.6.2.4]
Sphch_2084: Exodeoxyribonuclease 7 large subunit [K03601; EC 3.1.11.6]
Sphch_1309: Exodeoxyribonuclease 7 small subunit [K03602; EC 3.1.11.6]
Sphch_1782: single-stranded-DNA-specific exonuclease RecJ [K07462; EC 3.1.-.-]
Sphch_2301: single-strand binding protein [K03111]
Sphch_4121: single-strand binding protein/Primosomal replication protein n [K03111]
Sphch_4134: single-strand binding protein [K03111]
Sphch_0794: DNA polymerase III, alpha subunit [K02337; EC 2.7.7.7]
Sphch_1759: DNA polymerase III, beta subunit [K02338; EC 2.7.7.7]
Sphch_0635: DNA polymerase III, subunits gamma and tau [K02343; EC 2.7.7.7]
Sphch_2244: DNA polymerase III, delta subunit [K02340; EC 2.7.7.7]
Sphch_0716: DNA polymerase III delta' subunit [K02341; EC 2.7.7.7]
Sphch_2228: DNA polymerase III, epsilon subunit [K02342; EC 2.7.7.7]
Sphch_1580: DNA polymerase III chi subunit HolC [K02339; EC 2.7.7.7]
Sphch_1243: DNA ligase [K01972; EC 6.5.1.2]

Name of this pathway: Mismatch repair - Sphingobium chlorophenolicum
KEGG pathway sch03430
Class: Genetic Information Processing > Replication and repair

DNA mismatch repair (MMR) is a highly conserved biological pathway that plays a key role in maintaining genomic stability. MMR corrects DNA mismatches generated during DNA replication, thereby preventing mutations from becoming permanent in dividing cells. MMR also suppresses homologous recombination and was recently shown to play a role in DNA damage signaling. Defects in MMR are associated with genome-wide instability, predisposition to certain types of cancer including HNPCC, resistance to certain chemotherapeutic agents, and abnormalities in meiosis and sterility in mammalian systems. The Escherichia coli MMR pathway has been extensively studied and is well characterized. In E. coli, the mismatch-activated MutS-MutL-ATP complex licenses MutH to incise the nearest unmethylated GATC sequence. UvrD and an exonuclease generate a gap. This gap is filled by pol III and DNA ligase. The GATC sites are then methylated by Dam. Several human MMR proteins have been identified based on their homology to E. coli MMR proteins. These include human homologs of MutS and MutL. Although E. coli MutS and MutL proteins are homodimers, human MutS and MutL homologs are heterodimers. The role of hemimethylated dGATC sites as a signal for strand discrimination is not conserved from E. coli to human. Human MMR is presumed to be nick-directed in vivo, and is thought to discriminate daughter and template strands using a strand-specific nick.
